LPS lipid A biosynthesis in Chryseobacterium fistulae

Class: Bacterial outer membrane biogenesis. Proteins placed by automatic annotation (unreviewed entries).

Member: UDP-3-O-(3-hydroxymyristoyl)glucosamine N-acyltransferase (EC 2.3.1.191). Genes: lpxD_1 (CHRY9393_00508, A0A6N4XKD0)
  a UDP-3-O-[(3R)-3-hydroxyacyl]-alpha-D-glucosamine + a (3R)-hydroxyacyl-[ACP] = a UDP-2-N,3-O-bis[(3R)-3-hydroxyacyl]-alpha-D-glucosamine + holo-[ACP] + H(+) [RHEA:53836]
